Pathway: Terpenoid backbone biosynthesis - Candidatus Methylopumilus planktonicus
KEGG pathway mbat00900
Organism: Candidatus Methylopumilus planktonicus (Prokaryotes > Bacteria > Betaproteobacteria > Methylopumilus)
Derived from the reference map by orthology, which does not show that the pathway is active here.
Class: Metabolism > Metabolism of terpenoids and polyketides

[C5 isoprenoid biosynthesis, non-mevalonate pathway (module M00096, partly present)]
1. D-Glyceraldehyde 3-phosphate + Pyruvate <=> 1-Deoxy-D-xylulose 5-phosphate. Pyruvate + D-Glyceraldehyde 3-phosphate <=> 1-Deoxy-D-xylulose 5-phosphate + CO2 (R05636, EC 2.2.1.7). Catalysed by 1-deoxy-D-xylulose-5-phosphate synthase: dxs (BN1208_0369).
2. 1-Deoxy-D-xylulose 5-phosphate => 2-C-Methyl-D-erythritol 4-phosphate. 2-C-Methyl-D-erythritol 4-phosphate + NADP+ <=> 1-Deoxy-D-xylulose 5-phosphate + NADPH + H+ (R05688, EC 1.1.1.267). Catalysed by 1-deoxy-D-xylulose-5-phosphate reductoisomerase: dxr (BN1208_0769).
3. 2-C-Methyl-D-erythritol 4-phosphate => 4-(Cytidine 5'-diphospho)-2-C-methyl-D-erythritol. 2-C-Methyl-D-erythritol 4-phosphate + CTP <=> 4-(Cytidine 5'-diphospho)-2-C-methyl-D-erythritol + Diphosphate (R05633, EC 2.7.7.60). Catalysed by 2-C-methyl-D-erythritol 4-phosphate cytidylyltransferase: ispD (BN1208_0668).
4. 4-(Cytidine 5'-diphospho)-2-C-methyl-D-erythritol => 2-Phospho-4-(cytidine 5'-diphospho)-2-C-methyl-D-erythritol. 4-(Cytidine 5'-diphospho)-2-C-methyl-D-erythritol + ATP <=> 2-Phospho-4-(cytidine 5'-diphospho)-2-C-methyl-D-erythritol + ADP (R05634, EC 2.7.1.148). Catalysed by 4-diphosphocytidyl-2-C-methyl-D-erythritol kinase: ispE (BN1208_1078).
5. 2-Phospho-4-(cytidine 5'-diphospho)-2-C-methyl-D-erythritol => 2-C-Methyl-D-erythritol 2,4-cyclodiphosphate. 2-Phospho-4-(cytidine 5'-diphospho)-2-C-methyl-D-erythritol <=> 2-C-Methyl-D-erythritol 2,4-cyclodiphosphate + CMP (R05637, EC 4.6.1.12). Catalysed by 2-C-methyl-D-erythritol 2,4-cyclodiphosphate synthase: ispF (BN1208_0669).
6. 2-C-Methyl-D-erythritol 2,4-cyclodiphosphate => 1-Hydroxy-2-methyl-2-butenyl 4-diphosphate. 2-C-Methyl-D-erythritol 2,4-cyclodiphosphate + 2 Reduced ferredoxin <=> 1-Hydroxy-2-methyl-2-butenyl 4-diphosphate + H2O + 2 Oxidized ferredoxin (R08689, EC 1.17.7.1). Catalysed by (E)-4-hydroxy-3-methylbut-2-enyl-diphosphate synthase: ispG (BN1208_0896). Alternatively: 1-Hydroxy-2-methyl-2-butenyl 4-diphosphate + H2O + Oxidized flavodoxin <=> 2-C-Methyl-D-erythritol 2,4-cyclodiphosphate + Reduced flavodoxin (R10859, EC 1.17.7.3). Catalysed by (E)-4-hydroxy-3-methylbut-2-enyl-diphosphate synthase: ispG.
7. 1-Hydroxy-2-methyl-2-butenyl 4-diphosphate => Isopentenyl diphosphate. 1-Hydroxy-2-methyl-2-butenyl 4-diphosphate + 2 Reduced ferredoxin + 2 H+ <=> Isopentenyl diphosphate + 2 Oxidized ferredoxin + H2O (R05884, EC 1.17.7.4). Catalysed by 4-hydroxy-3-methylbut-2-en-1-yl diphosphate reductase: ispH (BN1208_1326).
8. Isopentenyl diphosphate <=> Dimethylallyl diphosphate. Reaction R01123. No gene is listed for this step.

[C10-C20 isoprenoid biosynthesis, bacteria (module M00364, partly present)]
1. Dimethylallyl diphosphate + Isopentenyl diphosphate => Geranyl diphosphate. Dimethylallyl diphosphate + Isopentenyl diphosphate <=> Diphosphate + Geranyl diphosphate (R01658, EC 2.5.1.1). Catalysed by farnesyl diphosphate synthase: ispA (BN1208_0370).
2. Geranyl diphosphate + Isopentenyl diphosphate => trans,trans-Farnesyl diphosphate. Geranyl diphosphate + Isopentenyl diphosphate <=> Diphosphate + trans,trans-Farnesyl diphosphate (R02003, EC 2.5.1.10). Catalysed by farnesyl diphosphate synthase: ispA.
3. trans,trans-Farnesyl diphosphate + Isopentenyl diphosphate => Geranylgeranyl diphosphate. Reaction R02061. No gene is listed for this step.

[Further reactions]
- 1-Hydroxy-2-methyl-2-butenyl 4-diphosphate => Dimethylallyl diphosphate. Dimethylallyl diphosphate + 2 Oxidized ferredoxin + H2O <=> 1-Hydroxy-2-methyl-2-butenyl 4-diphosphate + 2 Reduced ferredoxin + 2 H+ (R08210, EC 1.17.7.4). Catalysed by 4-hydroxy-3-methylbut-2-en-1-yl diphosphate reductase: ispH.
- trans,trans-Farnesyl diphosphate => di-trans,poly-cis-Undecaprenyl diphosphate. trans,trans-Farnesyl diphosphate + 8 Isopentenyl diphosphate <=> di-trans,poly-cis-Undecaprenyl diphosphate + 8 Diphosphate (R06447, EC 2.5.1.31). Catalysed by undecaprenyl diphosphate synthase: ispU (BN1208_0767).
- trans,trans-Farnesyl diphosphate => all-trans-Octaprenyl diphosphate. trans,trans-Farnesyl diphosphate + 5 Isopentenyl diphosphate <=> all-trans-Octaprenyl diphosphate + 5 Diphosphate (R09248, EC 2.5.1.90). Catalysed by octaprenyl-diphosphate synthase: ispB (BN1208_0319).
- S-Farnesyl protein => Protein C-terminal S-farnesyl-L-cysteine. S-Farnesyl protein + H2O <=> Protein C-terminal S-farnesyl-L-cysteine + Peptide (R09845, EC 3.4.24.84). Catalysed by STE24 endopeptidase: BN1208_0824.
